MapMan bin: RNA biosynthesis > RNA polymerase II-dependent transcription > RNA polymerase-II phosphorylation/dephosphorylation > group-I phosphatase
Species: Punica granatum
Database: MapMan bin assignment (PLAZA 5.0)
Identifier: 15.3.2.2
Parent bin: RNA biosynthesis > RNA polymerase II-dependent transcription > RNA polymerase-II phosphorylation/dephosphorylation

Genes assigned to this bin (2):
- PGR004G2712
- PGR042G1575
